Organism: Allopusillimonas soli. Proteins placed by automatic annotation (unreviewed entries).

Sub-pathway: L-serine from 3-phospho-D-glycerate
Step 2 of 3: phosphoserine transaminase (EC 2.6.1.52). Genes: serC (H0A68_00320, A0A853F4A5)
  O-phospho-L-serine + 2-oxoglutarate = 3-phosphooxypyruvate + L-glutamate [RHEA:14329]
  4-(phosphooxy)-L-threonine + 2-oxoglutarate = (R)-3-hydroxy-2-oxo-4-phosphooxybutanoate + L-glutamate [RHEA:16573]
Step 3 of 3: phosphoserine phosphatase (EC 3.1.3.3). Genes: serB (H0A68_15425, A0A853FDX6)
  O-phospho-L-serine + H2O = L-serine + phosphate [RHEA:21208]
  O-phospho-D-serine + H2O = D-serine + phosphate [RHEA:24873]

Pathway: L-serine biosynthesis (amino-acid biosynthesis) in Allopusillimonas soli.
